S-adenosyl-L-methionine biosynthesis in Natrialba asiatica DSM 12278

Class: Amino-acid biosynthesis. Proteins placed by automatic annotation (unreviewed entries).

Sub-pathway: S-adenosyl-L-methionine from L-methionine
Step 1 of 1: methionine adenosyltransferase (EC 2.5.1.6). Genes: mat (C481_11240, M0AQH8)
  L-methionine + ATP + H2O = S-adenosyl-L-methionine + phosphate + diphosphate [RHEA:21080]
